NAD(+) biosynthesis in Iodidimonas nitroreducens

Class: Cofactor biosynthesis. Proteins placed by automatic annotation (unreviewed entries).

Sub-pathway: iminoaspartate from L-aspartate (oxidase route)
Step 1 of 1: L-aspartate oxidase (EC 1.4.3.16). Genes: nadB (JCM17846_28580, A0A5A7NE18)
  L-aspartate + O2 = iminosuccinate + H2O2 [RHEA:25876]

Sub-pathway: quinolinate from iminoaspartate
Step 1 of 1: quinolinate synthase (EC 2.5.1.72). Genes: nadA (JCM17846_14230, A0A5A7N613)
  iminosuccinate + dihydroxyacetone phosphate = quinolinate + phosphate + 2 H2O + H(+) [RHEA:25888]

Sub-pathway: nicotinate D-ribonucleotide from quinolinate
Step 1 of 1: nicotinate-nucleotide diphosphorylase (carboxylating) (EC 2.4.2.19). Genes: JCM17846_13630 (A0A5A7N5V3)
  nicotinate beta-D-ribonucleotide + CO2 + diphosphate = quinolinate + 5-phospho-alpha-D-ribose 1-diphosphate + 2 H(+) [RHEA:12733]

Sub-pathway: deamido-NAD(+) from nicotinate D-ribonucleotide
Step 1 of 1: nicotinate-nucleotide adenylyltransferase (EC 2.7.7.18). Genes: nadD (JCM17846_12560, A0A5A7N745)
  nicotinate beta-D-ribonucleotide + ATP + H(+) = deamido-NAD(+) + diphosphate [RHEA:22860]

Sub-pathway: NAD(+) from deamido-NAD(+) (L-Gln route)
Step 1 of 1: NAD(+) synthase (glutamine-hydrolyzing) (EC 6.3.5.1). Genes: nadE (JCM17846_25610, A0A5A7NCT6)
  deamido-NAD(+) + L-glutamine + ATP + H2O = L-glutamate + AMP + diphosphate + NAD(+) + H(+) [RHEA:24384]
